Enzyme classification > EC_2 transferases
Musa acuminata, MapMan bin assignment (PLAZA 5.0)

Identifier: 50.2
Parent bin: Enzyme classification
Child terms with annotated genes: Enzyme classification > EC_2 transferases > EC_2.1 transferase transferring one-carbon group (59); Enzyme classification > EC_2 transferases > EC_2.2 transferase transferring aldehyde or ketonic group (2); Enzyme classification > EC_2 transferases > EC_2.3 acyltransferase (65); Enzyme classification > EC_2 transferases > EC_2.4 glycosyltransferase (157); Enzyme classification > EC_2 transferases > EC_2.5 transferase transferring alkyl or aryl group, other than methyl group (9); Enzyme classification > EC_2 transferases > EC_2.6 transferase transferring nitrogenous group (1); Enzyme classification > EC_2 transferases > EC_2.7 transferase transferring phosphorus-containing group (182); Enzyme classification > EC_2 transferases > EC_2.8 transferase transferring sulfur-containing group (9)

Enzyme classification > EC_2 transferases > EC_2.1 transferase transferring one-carbon group (59):
Ma00_g01780 Ma00_g01790 Ma00_g01800 Ma00_g04270 Ma01_g06310 Ma01_g17060 Ma02_g06340 Ma02_g06350 Ma02_g06360 Ma02_g06370 Ma02_g06380 Ma02_g06390 Ma02_g06410 Ma02_g06420 Ma02_g06430 Ma02_g06440 Ma02_g06730 Ma02_g06750 Ma02_g06770 Ma02_g06780 Ma02_g06790 Ma02_g06800 Ma02_g08460 Ma03_g01030 Ma03_g10470
Ma04_g17140 Ma04_g20350 Ma04_g31000 Ma04_g31010 Ma05_g16730 Ma06_g38740 Ma07_g21810 Ma07_g21820 Ma07_g21830 Ma07_g21900 Ma07_g21910 Ma07_g21920 Ma07_g21930 Ma07_g21950 Ma07_g21960 Ma07_g21970 Ma07_g21980 Ma08_g00480 Ma08_g05510 Ma09_g09150 Ma09_g17240 Ma09_g18130 Ma09_g18140 Ma09_g18160 Ma09_g18180
Ma09_g18190 Ma09_g18200 Ma09_g18210 Ma09_g20920 Ma09_g20930 Ma09_g23970 Ma09_g28680 Ma10_g31510 Ma10_g31520

Enzyme classification > EC_2 transferases > EC_2.2 transferase transferring aldehyde or ketonic group (2):
Ma11_g03650, Ma06_g38790

Enzyme classification > EC_2 transferases > EC_2.3 acyltransferase (65):
Ma10_g20660, Ma04_g23000, Ma01_g20460, Ma06_g26080, Ma11_g24610, Ma04_g07410, Ma07_g16250, Ma11_g05320, Ma06_g03430, Ma02_g18690, Ma02_g24950, Ma04_g33320, Ma05_g04310, Ma08_g15930, Ma06_g26160, Ma01_g23090, Ma04_g00240, Ma09_g02980, Ma05_g13190, Ma11_g05060, Ma04_g23010, Ma04_g32880, Ma06_g03660, Ma06_g03390, Ma11_g07290,
Ma07_g13830, Ma04_g20380, Ma04_g22980, Ma02_g12390, Ma03_g07940, Ma08_g19470, Ma05_g13170, Ma04_g21340, Ma08_g03120, Ma03_g13540, Ma10_g02420, Ma05_g13180, Ma10_g22410, Ma01_g17340, Ma04_g21120, Ma08_g03100, Ma01_g17320, Ma04_g33310, Ma07_g05000, Ma01_g08030, Ma06_g03420, Ma04_g23020, Ma01_g17380, Ma00_g05340, Ma08_g03070,
Ma07_g16240, Ma04_g31740, Ma10_g14870, Ma06_g03400, Ma06_g03410, Ma10_g23880, Ma08_g03090, Ma08_g03110, Ma04_g02000, Ma05_g16650, Ma08_g16230, Ma05_g12350, Ma08_g20200, Ma08_g21440, Ma01_g17350

Enzyme classification > EC_2 transferases > EC_2.4 glycosyltransferase (157):
Ma08_g19890, Ma09_g13330, Ma01_g01030, Ma11_g16450, Ma03_g06080, Ma06_g28780, Ma07_g04330, Ma06_g12850, Ma00_g00070, Ma10_g14610, Ma01_g07150, Ma08_g31280, Ma02_g17740, Ma00_g01620, Ma10_g20820, Ma08_g17530, Ma00_g00080, Ma05_g05930, Ma03_g06470, Ma02_g17750, Ma02_g07220, Ma05_g12810, Ma01_g11650, Ma03_g17390, Ma02_g11590,
Ma04_g33940, Ma11_g08500, Ma07_g27200, Ma07_g26150, Ma08_g04960, Ma09_g30560, Ma04_g14320, Ma11_g21870, Ma10_g19150, Ma08_g17600, Ma03_g10180, Ma04_g18330, Ma10_g23670, Ma00_g00320, Ma10_g27190, Ma10_g28380, Ma08_g26110, Ma08_g27200, Ma04_g14310, Ma07_g16080, Ma03_g03280, Ma04_g26850, Ma11_g04690, Ma08_g24830, Ma07_g27110,
Ma08_g23620, Ma10_g17880, Ma09_g15240, Ma07_g03340, Ma07_g10730, Ma01_g07170, Ma08_g24250, Ma10_g00080, Ma09_g05470, Ma08_g13040, Ma02_g17770, Ma03_g16410, Ma10_g23400, Ma06_g32560, Ma05_g05150, Ma03_g17370, Ma10_g23380, Ma06_g29080, Ma10_g28290, Ma03_g01940, Ma11_g15490, Ma03_g17380, Ma09_g14150, Ma03_g27400, Ma03_g31760,
Ma03_g16170, Ma01_g07140, Ma08_g15680, Ma06_g07000, Ma10_g30890, Ma10_g14280, Ma05_g20310, Ma07_g03330, Ma06_g20400, Ma11_g02230, Ma05_g20290, Ma07_g15950, Ma04_g02280, Ma10_g07470, Ma10_g23600, Ma02_g00830, Ma06_g29070, Ma02_g16440, Ma05_g03360, Ma06_g15740, Ma11_g07540, Ma05_g21700, Ma02_g08250, Ma10_g28370, Ma01_g07810,
Ma10_g06770, Ma09_g04030, Ma03_g03190, Ma05_g22040, Ma10_g30900, Ma03_g14040, Ma06_g07010, Ma04_g26840, Ma04_g20330, Ma09_g15280, Ma07_g26280, Ma08_g28360, Ma01_g00430, Ma07_g02600, Ma05_g24260, Ma09_g07010, Ma06_g16230, Ma02_g05020, Ma03_g14920, Ma04_g10370, Ma03_g04770, Ma03_g07500, Ma04_g20340, Ma08_g24150, Ma11_g02240,
Ma11_g12660, Ma07_g12210, Ma05_g05140, Ma04_g39820, Ma07_g25160, Ma09_g10790, Ma01_g18480, Ma07_g11010, Ma02_g23520, Ma10_g20810, Ma08_g21290, Ma04_g24860, Ma07_g27170, Ma08_g34660, Ma04_g26820, Ma02_g17760, Ma06_g06990, Ma03_g05090, Ma04_g39280, Ma04_g16950, Ma03_g05070, Ma01_g03800, Ma04_g24850, Ma10_g20400, Ma08_g17340,
Ma02_g17780, Ma04_g10380, Ma01_g14050, Ma05_g13250, Ma02_g16450, Ma03_g26090, Ma03_g06440

Enzyme classification > EC_2 transferases > EC_2.5 transferase transferring alkyl or aryl group, other than methyl group (9):
Ma02_g08680 Ma11_g09950 Ma05_g21880 Ma02_g18420 Ma11_g11270 Ma08_g00270 Ma01_g02270 Ma05_g19700 Ma10_g18040

Enzyme classification > EC_2 transferases > EC_2.6 transferase transferring nitrogenous group (1):
Ma05_g30570

Enzyme classification > EC_2 transferases > EC_2.7 transferase transferring phosphorus-containing group (182):
Ma09_g18680 Ma02_g09120 Ma09_g22590 Ma08_g27140 Ma10_g00430 Ma04_g15400 Ma04_g25760 Ma09_g25720 Ma10_g15480 Ma01_g05890 Ma09_g02870 Ma04_g22110 Ma06_g27420 Ma02_g13000 Ma05_g00940 Ma02_g07710 Ma02_g18270 Ma10_g23360 Ma03_g02940 Ma06_g35180 Ma09_g13830 Ma07_g07560 Ma09_g05800 Ma06_g19960 Ma02_g08760
Ma09_g21510 Ma10_g27540 Ma05_g26800 Ma04_g04780 Ma10_g11390 Ma09_g27740 Ma02_g13970 Ma08_g11410 Ma08_g16630 Ma06_g16050 Ma06_g22780 Ma05_g06090 Ma02_g24450 Ma05_g06100 Ma11_g07500 Ma11_g12070 Ma07_g18370 Ma09_g22580 Ma02_g16210 Ma08_g28200 Ma06_g30200 Ma05_g12840 Ma09_g11620 Ma09_g27030 Ma01_g15770
Ma04_g15860 Ma06_g08230 Ma03_g19970 Ma09_g11590 Ma06_g29690 Ma02_g01460 Ma02_g11540 Ma11_g07170 Ma03_g33150 Ma01_g06060 Ma04_g15390 Ma06_g38800 Ma07_g26500 Ma04_g24680 Ma05_g13010 Ma09_g08070 Ma06_g34230 Ma08_g14680 Ma09_g01730 Ma05_g30520 Ma10_g02690 Ma07_g26520 Ma01_g14390 Ma07_g23030 Ma10_g01600
Ma04_g30380 Ma04_g02500 Ma07_g24900 Ma01_g07610 Ma02_g13010 Ma01_g06850 Ma03_g14760 Ma11_g09970 Ma01_g08860 Ma10_g07130 Ma04_g18790 Ma07_g26490 Ma05_g19760 Ma07_g14260 Ma05_g19560 Ma09_g11560 Ma06_g19240 Ma06_g14950 Ma03_g30610 Ma10_g04700 Ma09_g19810 Ma08_g13490 Ma03_g07030 Ma03_g30630 Ma06_g28200
Ma05_g13000 Ma06_g29730 Ma01_g05730 Ma02_g09080 Ma06_g05820 Ma06_g17840 Ma03_g03600 Ma11_g20720 Ma06_g22770 Ma07_g26510 Ma10_g00400 Ma10_g17960 Ma10_g00460 Ma02_g18280 Ma03_g09220 Ma07_g14240 Ma02_g02430 Ma02_g16280 Ma07_g20440 Ma07_g06490 Ma00_g02160 Ma06_g16070 Ma03_g11510 Ma08_g01730 Ma08_g07260
Ma09_g11570 Ma08_g29800 Ma09_g18670 Ma05_g12880 Ma09_g25090 Ma03_g22160 Ma08_g16100 Ma06_g18720 Ma05_g02550 Ma08_g12570 Ma06_g34240 Ma01_g10900 Ma01_g11120 Ma05_g12860 Ma06_g11350 Ma05_g12900 Ma09_g04750 Ma01_g16600 Ma03_g24160 Ma11_g11020 Ma03_g21840 Ma02_g23100 Ma11_g12830 Ma02_g22100 Ma04_g15380
Ma05_g07510 Ma10_g30200 Ma04_g15420 Ma10_g23370 Ma07_g09350 Ma03_g05860 Ma08_g22360 Ma03_g21830 Ma07_g12410 Ma05_g23840 Ma05_g11470 Ma03_g20180 Ma09_g05790 Ma01_g05140 Ma06_g35660 Ma10_g25750 Ma05_g02770 Ma09_g28290 Ma09_g16810 Ma03_g01350 Ma01_g14090 Ma08_g03780 Ma09_g04490 Ma02_g11190 Ma09_g11600
Ma05_g02560 Ma11_g24170 Ma08_g28230 Ma09_g05810 Ma03_g29950 Ma10_g20160 Ma10_g19720

Enzyme classification > EC_2 transferases > EC_2.8 transferase transferring sulfur-containing group (9):
Ma04_g14470, Ma04_g36430, Ma04_g36440, Ma04_g36450, Ma06_g01540, Ma06_g33110, Ma08_g04230, Ma08_g04240, Ma10_g01400
